A KEGG organism pathway
Organism: Plasmodium coatneyi (Eukaryotes > Protists > Alveolates > Apicomplexans)
Projected from a reference pathway through KEGG orthologs, so not all of it need apply to this organism.

## Reaction sequence 1
1) Pyruvate + Thiamin diphosphate => 2-(alpha-Hydroxyethyl)thiamine diphosphate. Pyruvate + Thiamin diphosphate <=> 2-(alpha-Hydroxyethyl)thiamine diphosphate + CO2 (R00014, EC 1.2.4.1). Catalysed by pyruvate dehydrogenase E1 component subunit alpha: PCOAH_00025740; pyruvate dehydrogenase E1 component subunit beta: PCOAH_00046550.
2) 2-(alpha-Hydroxyethyl)thiamine diphosphate + Enzyme N6-(lipoyl)lysine <=> [Dihydrolipoyllysine-residue acetyltransferase] S-acetyldihydrolipoyllysine + Thiamin diphosphate (R03270, EC 1.2.4.1). Catalysed by pyruvate dehydrogenase E1 component subunit alpha: PCOAH_00025740; pyruvate dehydrogenase E1 component subunit beta: PCOAH_00046550.
3) [Dihydrolipoyllysine-residue acetyltransferase] S-acetyldihydrolipoyllysine <=> Acetyl-CoA + Enzyme N6-(dihydrolipoyl)lysine. Acetyl-CoA + Enzyme N6-(dihydrolipoyl)lysine <=> CoA + [Dihydrolipoyllysine-residue acetyltransferase] S-acetyldihydrolipoyllysine (R02569, EC 2.3.1.12). Catalysed by pyruvate dehydrogenase E2 component (dihydrolipoyllysine-residue acetyltransferase): PCOAH_00014940.
* Alternative to steps 1-3: Pyruvate => Acetyl-CoA. Pyruvate + CoA + NAD+ <=> Acetyl-CoA + CO2 + NADH + H+ (R00209, EC 1.2.1.104). Catalysed by pyruvate dehydrogenase E1 component subunit alpha: PCOAH_00025740; pyruvate dehydrogenase E1 component subunit beta: PCOAH_00046550; dihydrolipoyl dehydrogenase: PCOAH_00011500, PCOAH_00053560; pyruvate dehydrogenase E2 component (dihydrolipoyllysine-residue acetyltransferase): PCOAH_00014940.
4) Enzyme N6-(dihydrolipoyl)lysine <=> Enzyme N6-(lipoyl)lysine. Enzyme N6-(dihydrolipoyl)lysine + NAD+ <=> Enzyme N6-(lipoyl)lysine + NADH + H+ (R07618, EC 1.8.1.4). Catalysed by dihydrolipoyl dehydrogenase: PCOAH_00011500, PCOAH_00053560.

## Further reactions
* Phosphoenolpyruvate => Oxaloacetate. Orthophosphate + Oxaloacetate <=> H2O + Phosphoenolpyruvate + CO2 (R00345, EC 4.1.1.31). Catalysed by phosphoenolpyruvate carboxylase: PCOAH_00048740.
* Phosphoenolpyruvate => Pyruvate. ATP + Pyruvate <=> ADP + Phosphoenolpyruvate (R00200, EC 2.7.1.40). Catalysed by pyruvate kinase: PCOAH_00013420, PCOAH_00034160.
* Acetate <=> Acetyl adenylate. ATP + Acetate <=> Diphosphate + Acetyl adenylate (R00316, EC 6.2.1.1). Catalysed by acetyl-CoA synthetase: PCOAH_00034060.
* Acetyl adenylate <=> Acetyl-CoA. Acetyl adenylate + CoA <=> AMP + Acetyl-CoA (R00236, EC 6.2.1.1). Catalysed by acetyl-CoA synthetase: PCOAH_00034060.
* Acetyl-CoA => Acetoacetyl-CoA. 2 Acetyl-CoA <=> CoA + Acetoacetyl-CoA (R00238, EC 2.3.1.9). Catalysed by acetyl-CoA C-acetyltransferase: PCOAH_00046110.
* Oxaloacetate <=> Phosphoenolpyruvate. ATP + Oxaloacetate <=> ADP + Phosphoenolpyruvate + CO2 (R00341, EC 4.1.1.49). Catalysed by phosphoenolpyruvate carboxykinase (ATP): PCOAH_00041620.
* Phosphoenolpyruvate => Pyruvate. Nucleoside triphosphate + Pyruvate <=> NDP + Phosphoenolpyruvate (R02320, EC 2.7.1.40). Catalysed by pyruvate kinase: PCOAH_00013420, PCOAH_00034160.
* (S)-Malate <=> Fumarate. (S)-Malate <=> Fumarate + H2O (R01082, EC 4.2.1.2). Catalysed by fumarate hydratase, class I: PCOAH_00016450.
* (S)-Malate <=> Oxaloacetate. (S)-Malate + FAD <=> Oxaloacetate + FADH2 (R01257, EC 1.1.5.4). Catalysed by malate dehydrogenase (quinone): PCOAH_00035110.
* (R)-S-Lactoylglutathione => (R)-Lactate. (R)-S-Lactoylglutathione + H2O <=> Glutathione + (R)-Lactate (R01736, EC 3.1.2.6). Catalysed by hydroxyacylglutathione hydrolase: PCOAH_00005860, PCOAH_00006860.
* (R)-S-Lactoylglutathione <=> Methylglyoxal. (R)-S-Lactoylglutathione <=> Glutathione + Methylglyoxal (R02530, EC 4.4.1.5). Catalysed by lactoylglutathione lyase: PCOAH_00024520, PCOAH_00036590.

Name of this pathway: Pyruvate metabolism - Plasmodium coatneyi
KEGG pathway pcot00620
Class: Metabolism > Carbohydrate metabolism

## Modules complete in this genome
* Pyruvate oxidation, pyruvate => acetyl-CoA (M00307)
